Terpenoid backbone biosynthesis in Clostridium bolteae ATCC BAA 613
Subsystem of AGORA2 Clostridium bolteae ATCC BAA 613, a genome-scale metabolic model of Clostridium bolteae ATCC BAA 613, version 2.01. It holds 13 reactions and 9 genes.

1. 1-deoxy-D-xylulose 5-phosphate synthase, EC 4.1.3.37
   Glyceraldehyde 3-phosphate + H+ + Pyruvate => CO2 + 1-deoxy-D-xylulose 5-phosphate  (cytosol)
   Genes: 411902.9.2793.peg

2. 1-deoxy-D-xylulose reductoisomerase, reversible, EC 1.1.1.267
   1-deoxy-D-xylulose 5-phosphate + H+ + NADPH <=> 2-C-methyl-D-erythritol 4-phosphate + NADP+  (cytosol)
   Genes: 411902.9.peg.4915

3. 2-C-methyl-D-erythritol 4-phosphate cytidylyltransferase, EC 2.7.7.60
   2-C-methyl-D-erythritol 4-phosphate + CTP + H+ => 4-(cytidine 5-diphospho)-2-C-methyl-D-erythritol + Diphosphate  (cytosol)
   Genes: 411902.9.peg.1414 or 411902.9.peg.5428

4. 4-(cytidine 5-diphospho)-2-C-methyl-D-erythritol kinase, EC 2.7.1.148
   4-(cytidine 5-diphospho)-2-C-methyl-D-erythritol + ATP => 2-phospho-4-(cytidine 5-diphospho)-2-C-methyl-D-erythritol + ADP + H+  (cytosol)
   Genes: 411902.9.peg.2222

5. 2-C-methyl-D-erythritol 2,4-cyclodiphosphate synthase, EC 4.6.1.12
   2-phospho-4-(cytidine 5-diphospho)-2-C-methyl-D-erythritol => 2-C-methyl-D-erythritol 2,4-cyclodiphosphate + CMP  (cytosol)
   Genes: 411902.9.peg.2466

6. 2C-methyl-D-erythritol 2,4 cyclodiphosphate dehydratase, EC 1.17.7.1
   2-C-methyl-D-erythritol 2,4-cyclodiphosphate + NADH => 1-hydroxy-2-methyl-2-(E)-butenyl 4-diphosphate + H2O + NAD+  (cytosol)
   Genes: 411902.9.peg.4913

7. 1-hydroxy-2-methyl-2-(E)-butenyl 4-diphosphate reductase (dmpp), EC 1.17.1.2
   1-hydroxy-2-methyl-2-(E)-butenyl 4-diphosphate + H+ + NADH => Dimethylallyl diphosphate + H2O + NAD+  (cytosol)
   Genes: 411902.9.peg.1340

8. 4-hydroxy-3-methylbut-2-enyl diphosphate reductase (NADP), reversible, EC 1.17.1.2
   1-hydroxy-2-methyl-2-(E)-butenyl 4-diphosphate + H+ + NADPH <=> Dimethylallyl diphosphate + H2O + NADP+  (cytosol)
   Genes: 411902.9.peg.1340

9. 1-hydroxy-2-methyl-2-(E)-butenyl 4-diphosphate reductase (ipdp), EC 1.17.1.2
   1-hydroxy-2-methyl-2-(E)-butenyl 4-diphosphate + H+ + NADH => H2O + Isopentenyl diphosphate + NAD+  (cytosol)
   Genes: 411902.9.peg.1340

10. geranylgeranyltranstransferase, EC 2.5.1.81
   2-trans,6-trans,10-trans-geranylgeranyl diphosphate(3-) + Isopentenyl diphosphate => all-trans-Pentaprenyl diphosphate + Diphosphate  (cytosol)
   Genes: 411902.9.peg.4425

11. trans-pentaprenyltranstransferase, EC 2.5.1.90
   Isopentenyl diphosphate + all-trans-Pentaprenyl diphosphate => all-trans-Hexaprenyl diphosphate + Diphosphate  (cytosol)
   Genes: 411902.9.peg.4425

12. trans-hexaprenyltranstransferase, EC 2.5.1.30
   all-trans-Hexaprenyl diphosphate + Isopentenyl diphosphate => all-trans-Heptaprenyl diphosphate + Diphosphate  (cytosol)
   Genes: 411902.9.peg.4425

13. isopentenyl-diphosphateNAD(P)+ oxidoreductase, EC 1.17.1.2
   1-hydroxy-2-methyl-2-(E)-butenyl 4-diphosphate + H+ + NADPH => H2O + Isopentenyl diphosphate + NADP+  (cytosol)
   Genes: 411902.9.peg.1340